Target: F6PTD9
Organism: Rattus norvegicus (translated from human by orthology)
Identifier: F6PTD9

Regulation collected from pathway and interaction resources:
1. Pam (Peptidylglycine alpha-amidating monooxygenase) acts on F6PTD9 [HPRD, HPRD-phos; PMID 18052119]
2. Signalling regulators without a cited paper, each activates F6PTD9: A0A0G2K331, A6K0T7, A6KTJ2, Atf2, Atf4, Creb1, Creb3l1, Creb3l2, Creb3l3, Creb3l4, Mapk1, Mapk3 [KEGG-MEDICUS]; A6HLV7, A6IGA8, Adcyap1, Avp, Crh, Lif, Nr4a1, Osm, Sst, Trh [Wang]
3. Signalling regulators without a cited paper, each inhibits F6PTD9: A6IYQ5 [CellChatDB-cofactors]; Npy, Nr3c1, Tnf [Wang]
4. Nr4a1 (Nuclear receptor subfamily 4 group A member 1) induces transcription of F6PTD9 [ExTRI, GEREDB, KEGG, NTNU.Curated; PMID 10811295, 10875239, 11174853, 12970370, 14729605, 15063754, 15319449, 15591535, 15701640, 19321449, 8380897, 8994186, 9315652, 9315653, 9496246, 9699858]
5. Nr3c1 represses transcription of F6PTD9 [ExTRI, NTNU.Curated; PMID 11174853, 15591535, 17043312, 2167656, 2586521, 2626052, 2998878, 3326882, 7894465, 8386673, 8994186]
6. A0A8I6AH75 induces transcription of F6PTD9 [ExTRI, NTNU.Curated; PMID 11290323, 11447259, 12970370, 14726486, 15695370, 17470519, 21622576]
7. Fos (Protein c-Fos) induces transcription of F6PTD9 [ExTRI, NTNU.Curated; PMID 1331087, 1663213, 7894465, 8592520, 8793851]
8. Pitx1 (Pituitary homeobox 1) induces transcription of F6PTD9 [ExTRI, GOA, NTNU.Curated; PMID 11290323, 12773116, 12970370, 17470519, 8675014]
9. Creb1 (Cyclic AMP-responsive element-binding protein 1) induces transcription of F6PTD9 [ExTRI, GEREDB, NTNU.Curated, SIGNOR, TFactS; PMID 11081181, 15319449, 21586695, 24078059]
10. Foxo1 (Forkhead box protein O1) represses transcription of F6PTD9 [ExTRI, GEREDB, NTNU.Curated, SIGNOR; PMID 16783365, 19049975, 23370526, 28270795]
11. Nr4a2 induces transcription of F6PTD9 [ExTRI, NTNU.Curated; PMID 15063754, 19923853, 8994186]
12. A6HQV2 induces transcription of F6PTD9 [ExTRI, NTNU.Curated; PMID 15572433]
13. Etv1 induces transcription of F6PTD9 [ExTRI, NTNU.Curated; PMID 21622576]
14. Jun (Transcription factor Jun) induces transcription of F6PTD9 [ExTRI, RegNetwork, TFactS, TRED, DoRothEA confidence D; PMID 7894465]
15. Klf10 induces transcription of F6PTD9 [ExTRI, NTNU.Curated; PMID 14576184]
16. Binding partners, no direction known: A0A0G2K331 [KEGG]; Tas1r3 [KEGG]